Tetrahydrofolate interconversion in Lutibacter flavus

Class: One-carbon metabolism. Proteins placed by automatic annotation (unreviewed entries).

Member: glycine hydroxymethyltransferase (EC 2.1.2.1). Genes: glyA (SAMN04488111_0774, A0A238VPW7)
  (6R)-5,10-methylene-5,6,7,8-tetrahydrofolate + glycine + H2O = (6S)-5,6,7,8-tetrahydrofolate + L-serine [RHEA:15481]
Member: methylenetetrahydrofolate reductase (NADH) (EC 1.5.1.54); methylenetetrahydrofolate reductase [NAD(P)H] (EC 1.5.1.20). Genes: SAMN04488111_2881 (A0A238YY32)
  (6S)-5-methyl-5,6,7,8-tetrahydrofolate + NAD(+) = (6R)-5,10-methylene-5,6,7,8-tetrahydrofolate + NADH + H(+) [RHEA:19821]
Member: formate--tetrahydrofolate ligase (EC 6.3.4.3). Genes: fhs (SAMN04488111_3296, A0A238ZGC9)
  (6S)-5,6,7,8-tetrahydrofolate + formate + ATP = (6R)-10-formyltetrahydrofolate + ADP + phosphate [RHEA:20221]
Member: methylenetetrahydrofolate dehydrogenase (NADP(+)) (EC 1.5.1.5); methenyltetrahydrofolate cyclohydrolase (EC 3.5.4.9). Genes: folD (SAMN04488111_1247, A0A238W068)
  (6R)-5,10-methylene-5,6,7,8-tetrahydrofolate + NADP(+) = (6R)-5,10-methenyltetrahydrofolate + NADPH [RHEA:22812]
  (6R)-5,10-methenyltetrahydrofolate + H2O = (6R)-10-formyltetrahydrofolate + H(+) [RHEA:23700]
